Phosphatidylglycerol biosynthesis in Amedibacterium intestinale

Class: Phospholipid metabolism. Proteins placed by automatic annotation (unreviewed entries).

Sub-pathway: phosphatidylglycerol from CDP-diacylglycerol
Step 1 of 2: CDP-diacylglycerol--glycerol-3-phosphate 1-phosphatidyltransferase (EC 2.7.8.5). Genes: pgsA (Aargi30884_07740, A0A6N4TH17)
  a CDP-1,2-diacyl-sn-glycerol + sn-glycerol 3-phosphate = a 1,2-diacyl-sn-glycero-3-phospho-(1'-sn-glycero-3'-phosphate) + CMP + H(+) [RHEA:12593]
